# Protein modification > phosphorylation > TKL protein kinase superfamily > protein kinase (L-lectin)

Organism: Chenopodium quinoa
Source: MapMan bin assignment (MapMan store resource 546)

Genes assigned to this bin (52):
aur62034244-ra, aur62001744-ra, aur62001743-ra, aur62020028-ra, aur62020035-ra, aur62020033-ra, aur62034245-ra, aur62015357-ra, aur62001740-ra, aur62012023-ra, aur62012128-ra, aur62001741-ra, aur62044640-ra, aur62013975-ra, aur62031121-ra, aur62015360-ra, aur62036462-ra, aur62034249-ra, aur62003328-ra, aur62025465-ra, aur62012370-ra, aur62028107-ra, aur62015359-ra, aur62020032-ra, aur62020031-ra,
aur62008773-ra, aur62020034-ra, aur62020039-ra, aur62014913-ra, aur62017109-ra, aur62020037-ra, aur62029358-ra, aur62026756-ra, aur62020040-ra, aur62031118-ra, aur62040708-ra, aur62005959-ra, aur62034243-ra, aur62020036-ra, aur62034252-ra, aur62020027-ra, aur62012022-ra, aur62029521-ra, aur62040495-ra, aur62031496-ra, aur62020030-ra, aur62041777-ra, aur62041776-ra, aur62001742-ra, aur62020029-ra,
aur62034242-ra, aur62031498-ra

Identifier: 18.4.1.19
Parent bin: Protein modification > phosphorylation > TKL protein kinase superfamily
